L-cysteine biosynthesis in Xenorhabdus koppenhoeferi

Class: Amino-acid biosynthesis. Proteins placed by automatic annotation (unreviewed entries).

Sub-pathway: L-cysteine from L-serine
Step 1 of 2: serine O-acetyltransferase (EC 2.3.1.30). Genes: SAMN05421784_1274 (A0A1I7J3W0)
  L-serine + acetyl-CoA = O-acetyl-L-serine + CoA [RHEA:24560]
Step 2 of 2: cysteine synthase (EC 2.5.1.47). Genes: SAMN05421784_11029 (A0A1I7GVS7), SAMN05421784_11034 (A0A1I7GW51)
  O-acetyl-L-serine + hydrogen sulfide = L-cysteine + acetate [RHEA:14829]
